Peptidoglycan recycling in Burkholderia lata

Class: Cell wall biogenesis. Proteins placed by automatic annotation (unreviewed entries).

Member: UDP-N-acetylmuramate L-alanyl-gamma-D-glutamyl-meso-2,6-diaminoheptanedioate ligase (EC 6.3.2.45). Genes: mpl (Bcep18194_A3692, Q39JS3)
  UDP-N-acetyl-alpha-D-muramate + L-alanyl-gamma-D-glutamyl-meso-2,6-diaminopimelate + ATP = UDP-N-acetyl-alpha-D-muramoyl-L-alanyl-gamma-D-glutamyl-meso-2,6-diaminopimelate + ADP + phosphate + H(+) [RHEA:29563]
Other members. Genes: nagZ (Bcep18194_A4251, Q39I68)
